Pes1
Organism: Rattus norvegicus (translated from human by orthology)
Identifier: A0A8I5XVD4

Regulation collected from pathway and interaction resources:
A0A0G2JSI8 regulates transcription of Pes1 [HTRIdb; PMID 20610535]
A6HC66 regulates transcription of Pes1 [HTRIdb, JASPAR, PAZAR, DoRothEA confidence C; PMID 19828020]
Fos (Protein c-Fos) induces transcription of Pes1 [ExTRI, NTNU.Curated, PAZAR, DoRothEA confidence D; PMID 22860098]
Jun (Transcription factor Jun) induces transcription of Pes1 [ExTRI, NTNU.Curated; PMID 22860098]
Jund (Transcription factor JunD) induces transcription of Pes1 [ExTRI, NTNU.Curated; PMID 22860098]
Binding partners, no direction known: Bop1 [HINT, HPRD, IntAct; PMID 15225545, 16043514, 33961781, 35271311, 37410842]; Wdr12 [HINT, IntAct; PMID 16043514, 33961781, 35271311, 37410842, 30021884]